Organism: Martelella lutilitoris. Proteins placed by automatic annotation (unreviewed entries).

Sub-pathway: IMP from hypoxanthine
Step 1 of 1: hypoxanthine phosphoribosyltransferase (EC 2.4.2.8). Genes: hpt (FF124_18335, A0A5C4JLX5)
  GMP + diphosphate = guanine + 5-phospho-alpha-D-ribose 1-diphosphate [RHEA:25424]
  IMP + diphosphate = hypoxanthine + 5-phospho-alpha-D-ribose 1-diphosphate [RHEA:17973]

Pathway: IMP biosynthesis via salvage pathway (purine metabolism) in Martelella lutilitoris.
